L-proline biosynthesis in Flavobacterium profundi

Class: Amino-acid biosynthesis. Proteins placed by automatic annotation (unreviewed entries).

Sub-pathway: L-proline from L-glutamate 5-semialdehyde
Step 1 of 1: pyrroline-5-carboxylate reductase (EC 1.5.1.2). Genes: proC (GOQ30_04660, A0A6I4IFR3)
  L-proline + NADP(+) = (S)-1-pyrroline-5-carboxylate + NADPH + 2 H(+) [RHEA:14109]
  L-proline + NAD(+) = (S)-1-pyrroline-5-carboxylate + NADH + 2 H(+) [RHEA:14105]

Not placed at a step:
Other members. Genes: rocD (GOQ30_17150, A0A6I4IVK1)
